MapMan bin: Vesicle trafficking > endocytic trafficking > ESCRT-mediated sorting > ESCRT-I complex
Species: Cenchrus purpureus
Database: MapMan bin assignment (PLAZA 5.0)
Identifier: 22.4.1.1
Parent bin: Vesicle trafficking > endocytic trafficking > ESCRT-mediated sorting
Child terms with annotated genes: Vesicle trafficking > endocytic trafficking > ESCRT-mediated sorting > ESCRT-I complex > component VPS23 (1); Vesicle trafficking > endocytic trafficking > ESCRT-mediated sorting > ESCRT-I complex > component VPS28 (3); Vesicle trafficking > endocytic trafficking > ESCRT-mediated sorting > ESCRT-I complex > component VPS37 (5); Vesicle trafficking > endocytic trafficking > ESCRT-mediated sorting > ESCRT-I complex > auxiliary VPS23-interacting component SH3P2 (3)

Vesicle trafficking > endocytic trafficking > ESCRT-mediated sorting > ESCRT-I complex > component VPS23 (1):
- GWHGAORA061307

Vesicle trafficking > endocytic trafficking > ESCRT-mediated sorting > ESCRT-I complex > component VPS28 (3):
GWHGAORA007207, GWHGAORA031381, GWHGAORA045031

Vesicle trafficking > endocytic trafficking > ESCRT-mediated sorting > ESCRT-I complex > component VPS37 (5):
GWHGAORA015405 GWHGAORA058377 GWHGAORA015413 GWHGAORA026493 GWHGAORA054827

Vesicle trafficking > endocytic trafficking > ESCRT-mediated sorting > ESCRT-I complex > auxiliary VPS23-interacting component SH3P2 (3):
- GWHGAORA018588
- GWHGAORA052022
- GWHGAORA062483
